Path2Models BMID000000141553: Carotenoid biosynthesis
Organism: Thioalkalivibrio sp. (strain K90mix)
4 reactions and 3 genes.
The model assigns no subsystems; reactions are grouped by the KEGG pathway of their KEGG reaction, so a group may be only a fragment of its pathway. Arrows are two-way because the pipeline did not curate directions.

reaction | equation | compartment | EC | gene rule | PMID
MNXR57020_i: Geranylgeranyl-diphosphate:geranylgeranyl-diphosphate geranylgeranyltransferase | 2 Geranylgeranyl diphosphate <-> diphosphate(3-) + (1R,2R,3R)-prephytoene diphosphate | intracellular | 2.5.1.32, 2.5.1.99 | TK90_1512 or MetaCyc_GH8D_1550_MONOMER | -
MNXR15602_i: prephytoene diphosphate:geranylgeranyl-diphosphate geranylgeranyltransferase | diphosphate(3-) + 15-cis-phytoene <-> (1R,2R,3R)-prephytoene diphosphate | intracellular | 2.5.1.32 | TK90_1512 or MetaCyc_GH8D_1550_MONOMER | -
MNXR8603_i: prephytoene diphosphate:geranylgeranyl-diphosphate geranylgeranyltransferase | diphosphate(3-) + all-trans-phytoene <-> (1R,2R,3R)-prephytoene diphosphate | intracellular | 2.5.1.32, 2.5.1.99 | TK90_1512 | -
MNXR59177_i: farnesyl-diphosphate:farnesyl-diphosphate farnesyltransferase | 2 Farnesyl diphosphate <-> diphosphate(3-) + presqualene diphosphate | intracellular | 2.5.1.-, 2.5.1.103, 2.5.1.21, 2.5.1.96 | MetaCyc_GH8D_1548_MONOMER | -